One subsystem of EMBL GEMs Enterovibrio nigricans DSM 22720, a genome-scale metabolic model of Enterovibrio nigricans DSM 22720: 3 reactions and 3 genes.
The model file names no subsystems; reactions are grouped by the subsystem or pathway that their identifiers have in BiGG, VMH, KEGG or MetaCyc, so a group may be only a fragment of its pathway.

1. Glycine C acetyltransferase  irreversible, EC 2.3.1.37
   L-2-Amino-3-oxobutanoate + Coenzyme A → Acetyl-CoA + Glycine  (cytosol)
   Genes: WP_078752143.1

2. L-allo-Threonine Aldolase, EC 4.1.2.5
   L-Allo-threonine → Acetaldehyde + Glycine  (cytosol)
   Genes: WP_078751131.1 or WP_078753863.1

3. Threonine aldolase, EC 4.1.2.5
   L-Threonine → Acetaldehyde + Glycine  (cytosol)
   Genes: WP_078751131.1 or WP_078753863.1

Genes: WP_078752143.1, WP_078751131.1, WP_078753863.1

Subsystem: Glycine, serine, alanine, and threonine metabolism